One subsystem of KBase model GCF_000022305.1, a genome-scale metabolic model of [Acidovorax] ebreus TPSY: 17 reactions and 18 genes.
The model file names no subsystems; reactions are grouped by the subsystem or pathway that their identifiers have in BiGG, VMH, KEGG or MetaCyc, so a group may be only a fragment of its pathway.

- NAD + Glycerate ⇌ NADH + H+ + Tartronate semialdehyde in the cytosol. (R)-Glycerate:NAD+ oxidoreductase (EC 1.1.1.60), encoded by DTPSY_RS02020.
- Hydroxypyruvate ⇌ Tartronate semialdehyde in the cytosol. hydroxypyruvate aldose-ketose-isomerase (EC 5.3.1.22), encoded by DTPSY_RS09610.
- NADP + Glycerate ⇌ NADPH + H+ + Tartronate semialdehyde in the cytosol. (R)-Glycerate:NADP+ oxidoreductase (EC 1.1.1.60), encoded by DTPSY_RS02020.
- Isocitrate ⇌ Succinate + Glyoxalate in the cytosol. isocitrate glyoxylate-lyase (succinate-forming) (EC 4.1.3.1), encoded by DTPSY_RS07250.
- NADP + Glycolate ⇌ NADPH + Glyoxalate + H+ in the cytosol. Glycolate:NADP+ oxidoreductase (EC 1.1.1.26, 1.1.1.79), encoded by DTPSY_RS06875.
- NAD + Glycolate ⇌ NADH + Glyoxalate + H+ in the cytosol. Glycolate:NAD+ oxidoreductase (EC 1.1.1.26, 1.1.1.29, 1.1.99.14), encoded by DTPSY_RS06875.
- H2O + NAD + Glyoxalate ⇌ NADH + 2 H+ + Oxalate in the cytosol. aldehyde dehydrogenase (glyoxylate, NAD), encoded by DTPSY_RS09875 and DTPSY_RS08510.
- 4-Hydroxy-2-oxoglutarate ⇌ Pyruvate + Glyoxalate in the cytosol. 4-hydroxy-2-oxoglutarate glyoxylate-lyase (pyruvate-forming) (EC 4.1.3.16, 4.1.3.42), encoded by DTPSY_RS09400.
- NADP + (R)-3-Hydroxybutanoyl-CoA ⇌ NADPH + H+ + Acetoacetyl-CoA in the cytosol. (R)-3-Hydroxybutanoyl-CoA:NADP+ oxidoreductase (EC 1.1.1.36), encoded by DTPSY_RS06560 and DTPSY_RS09520.
- 2 H2O2 → 2 H2O + O2 in the cytosol. hydrogen-peroxide:hydrogen-peroxide oxidoreductase (EC 1.11.1.21, 1.11.1.6), encoded by DTPSY_RS08835 and DTPSY_RS13340.
- NAD + Tartrate ⇌ NADH + H+ + Oxaloglycolate in the cytosol. tartrate dehydrogenase (EC 1.1.1.93), encoded by DTPSY_RS11780 and DTPSY_RS05180.
- NAD + meso-Tartrate ⇌ NADH + H+ + Oxaloglycolate in the cytosol. meso-Tartaric acid:NAD+ oxidoreductase (EC 1.1.1.93), encoded by DTPSY_RS11780 and DTPSY_RS05180.
- H2O + 10-Formyltetrahydrofolate → Formate + H+ + Tetrahydrofolate in the cytosol. 10-Formyltetrahydrofolate amidohydrolase (EC 3.5.1.10), encoded by DTPSY_RS02070.
- NAD + Formate → NADH + CO2 in the cytosol. Formate:NAD+ oxidoreductase (EC 1.17.1.9, 1.2.1.2), encoded by DTPSY_RS02185 or DTPSY_RS13955.
- H2O + 2-Phosphoglycolate → Phosphate + Glycolate in the cytosol. 2-Phosphoglycolate phosphohydrolase (EC 3.1.3.18), encoded by DTPSY_RS01745.
- O2 + Glycolate → H2O2 + Glyoxalate in the cytosol. Glycolate:oxygen 2-oxidoreductase (EC 1.1.3.15), encoded by DTPSY_RS02060.
- H2O + NAD + Glycolaldehyde → NADH + 2 H+ + Glycolate in the cytosol. glycolaldehyde:NAD+ oxidoreductase (EC 1.2.1.21), no gene assigned.

Subsystem: Glyoxylate and dicarboxylate metabolism